Carbohydrate metabolism > starch metabolism > degradation > sugar translocation > glucose transporter (GlcT)
Oryza brachyantha, MapMan bin assignment (PLAZA 5.0)

Identifier: 3.2.3.4.2
Parent bin: Carbohydrate metabolism > starch metabolism > degradation > sugar translocation

Genes assigned to this bin (1):
- OB01G12070
